Pathway: Thiamine metabolism - Laceyella sacchari
KEGG pathway lfb00730
Organism: Laceyella sacchari (Prokaryotes > Bacteria > Bacilli > Laceyella)
Derived from the reference map by orthology, which does not show that the pathway is active here.
Class: Metabolism > Metabolism of cofactors and vitamins

Thiamine biosynthesis, prokaryotes, AIR (+ DXP/glycine) => TMP/TPP (module M00895, partly present):
Step 1: Sulfur-carrier protein => Adenylyl-[sulfur-carrier protein]. Reaction R07459. No gene is listed for this step.
Step 2: Adenylyl-[sulfur-carrier protein] => Thiocarboxy-[sulfur-carrier protein]. [Enzyme]-S-sulfanylcysteine + Adenylyl-[sulfur-carrier protein] + Reduced acceptor <=> AMP + Thiocarboxy-[sulfur-carrier protein] + [Enzyme]-cysteine + Acceptor (R07461, EC 2.8.1.4). Catalysed by tRNA uracil 4-sulfurtransferase: C1X05_11710.
Step 3: New starting compound: Glycine => Iminoglycine. Glycine + Oxygen <=> Iminoglycine + Hydrogen peroxide (R07463, EC 1.4.3.19). Catalysed by glycine oxidase: thiO (C1X05_11805).
Step 4: 1-Deoxy-D-xylulose 5-phosphate + Iminoglycine + Thiocarboxy-[sulfur-carrier protein] => 2-[(2R,5Z)-2-Carboxy-4-methylthiazol-5(2H)-ylidene]ethyl phosphate. 1-Deoxy-D-xylulose 5-phosphate + Iminoglycine + Thiocarboxy-[sulfur-carrier protein] <=> 2-[(2R,5Z)-2-Carboxy-4-methylthiazol-5(2H)-ylidene]ethyl phosphate + Sulfur-carrier protein + 2 H2O (R10247, EC 2.8.1.10). Catalysed by thiazole synthase: C1X05_11795.
Step 5: 2-[(2R,5Z)-2-Carboxy-4-methylthiazol-5(2H)-ylidene]ethyl phosphate <=> 2-(2-Carboxy-4-methylthiazol-5-yl)ethyl phosphate (R09977, EC 5.3.99.10). Catalysed by thiazole tautomerase (transcriptional regulator TenI): C1X05_11810.
Step 6: New starting compound: Aminoimidazole ribotide => 4-Amino-2-methyl-5-(phosphooxymethyl)pyrimidine. Aminoimidazole ribotide + S-Adenosyl-L-methionine <=> 4-Amino-2-methyl-5-(phosphooxymethyl)pyrimidine + 5'-Deoxyadenosine + L-Methionine + Formate + CO (R03472, EC 4.1.99.17). Catalysed by phosphomethylpyrimidine synthase: C1X05_13780.
Step 7: 4-Amino-2-methyl-5-(phosphooxymethyl)pyrimidine => 4-Amino-5-hydroxymethyl-2-methylpyrimidine diphosphate. ATP + 4-Amino-2-methyl-5-(phosphooxymethyl)pyrimidine <=> ADP + 4-Amino-5-hydroxymethyl-2-methylpyrimidine diphosphate (R04509, EC 2.7.4.7). Catalysed by hydroxymethylpyrimidine/phosphomethylpyrimidine kinase: thiD (C1X05_05065).
Step 8: 4-Amino-5-hydroxymethyl-2-methylpyrimidine diphosphate + 2-(2-Carboxy-4-methylthiazol-5-yl)ethyl phosphate => Thiamin monophosphate. 4-Amino-5-hydroxymethyl-2-methylpyrimidine diphosphate + 2-(2-Carboxy-4-methylthiazol-5-yl)ethyl phosphate <=> Thiamin monophosphate + Diphosphate + CO2 (R10712, EC 2.5.1.3). Catalysed by thiamine-phosphate pyrophosphorylase: C1X05_05060.
Step 9: Thiamin monophosphate => Thiamin diphosphate. Reaction R00617. No gene is listed for this step.

Thiamine salvage pathway, HMP/HET => TMP (module M00899, partly present):
Step 1: 5-(2-Hydroxyethyl)-4-methylthiazole => 4-Methyl-5-(2-phosphooxyethyl)thiazole. Reaction R04448. No gene is listed for this step.
Step 2: New starting compound: 4-Amino-5-hydroxymethyl-2-methylpyrimidine => 4-Amino-2-methyl-5-(phosphooxymethyl)pyrimidine. ATP + 4-Amino-5-hydroxymethyl-2-methylpyrimidine <=> ADP + 4-Amino-2-methyl-5-(phosphooxymethyl)pyrimidine (R03471, EC 2.7.1.49). Catalysed by hydroxymethylpyrimidine/phosphomethylpyrimidine kinase: thiD.
Step 3: 4-Amino-2-methyl-5-(phosphooxymethyl)pyrimidine => 4-Amino-5-hydroxymethyl-2-methylpyrimidine diphosphate. Reaction R04509 (thiD), as in step 7 of module M00895.
Step 4: 4-Amino-5-hydroxymethyl-2-methylpyrimidine diphosphate + 4-Methyl-5-(2-phosphooxyethyl)thiazole => Thiamin monophosphate. 4-Amino-5-hydroxymethyl-2-methylpyrimidine diphosphate + 4-Methyl-5-(2-phosphooxyethyl)thiazole <=> Diphosphate + Thiamin monophosphate (R03223, EC 2.5.1.3). Catalysed by thiamine-phosphate pyrophosphorylase: C1X05_05060.

Further reactions:
Thiamin monophosphate => Thiamine. Thiamin monophosphate + H2O <=> Thiamine + Orthophosphate (R02135, EC 3.1.3.100). Catalysed by ribosome biogenesis GTPase / thiamine phosphate phosphatase: rsgA (C1X05_04545), rsgA (C1X05_10985).
Thiamine => Thiamin diphosphate. ATP + Thiamine <=> AMP + Thiamin diphosphate (R00619, EC 2.7.6.2). Catalysed by thiamine pyrophosphokinase: C1X05_10970.
Thiamin diphosphate => Thiamin monophosphate. Thiamin diphosphate + H2O <=> Thiamin monophosphate + Orthophosphate (R00615, EC 3.6.1.-). Catalysed by ribosome biogenesis GTPase / thiamine phosphate phosphatase: rsgA.
Thiamin diphosphate => Thiamin triphosphate. Thiamin diphosphate + ADP <=> Thiamin triphosphate + AMP (R11319, EC 2.7.4.3). Catalysed by adenylate kinase: C1X05_01425.
D-Glyceraldehyde 3-phosphate + Pyruvate => 1-Deoxy-D-xylulose 5-phosphate. Pyruvate + D-Glyceraldehyde 3-phosphate <=> 1-Deoxy-D-xylulose 5-phosphate + CO2 (R05636, EC 2.2.1.7). Catalysed by 1-deoxy-D-xylulose-5-phosphate synthase: C1X05_06640.
[Enzyme]-cysteine + L-Cysteine => [Enzyme]-S-sulfanylcysteine. [Enzyme]-cysteine + L-Cysteine <=> [Enzyme]-S-sulfanylcysteine + L-Alanine (R07460, EC 2.8.1.7). Catalysed by cysteine desulfurase: C1X05_12570, C1X05_11715, C1X05_13450.
